Pyrimidine metabolism - Serratia plymuthica AS9
KEGG pathway srr00240
Organism: Serratia plymuthica AS9 (Prokaryotes > Bacteria > Enterobacteria > Serratia)
The steps and any description are KEGG's general ones. This genome's genes are matched to them by orthology.
Class: Metabolism > Nucleotide metabolism

## De novo pyrimidine biosynthesis, glutamine (+ PRPP) => UMP (module M00051, complete in this genome)
Step 1: L-Glutamine => Carbamoyl phosphate. 2 ATP + L-Glutamine + HCO3- + H2O <=> 2 ADP + Orthophosphate + L-Glutamate + Carbamoyl phosphate (R00575, EC 6.3.5.5). Catalysed by carbamoyl-phosphate synthase large subunit: SerAS9_0648; carbamoyl-phosphate synthase small subunit: SerAS9_0647.
Step 2: Carbamoyl phosphate => N-Carbamoyl-L-aspartate. Carbamoyl phosphate + L-Aspartate <=> Orthophosphate + N-Carbamoyl-L-aspartate (R01397, EC 2.1.3.2). Catalysed by aspartate carbamoyltransferase catalytic subunit: SerAS9_0486; aspartate carbamoyltransferase regulatory subunit: SerAS9_0485.
Step 3: N-Carbamoyl-L-aspartate <=> (S)-Dihydroorotate. (S)-Dihydroorotate + H2O <=> N-Carbamoyl-L-aspartate (R01993, EC 3.5.2.3). Catalysed by dihydroorotase: SerAS9_1841, SerAS9_4481.
Step 4: (S)-Dihydroorotate <=> Orotate. (S)-Dihydroorotate + Quinone <=> Orotate + Hydroquinone (R01868, EC 1.3.5.2). Catalysed by dihydroorotate dehydrogenase: SerAS9_1712.
Step 5: Orotate + 5-Phospho-alpha-D-ribose 1-diphosphate <=> Orotidine 5'-phosphate. Orotidine 5'-phosphate + Diphosphate <=> Orotate + 5-Phospho-alpha-D-ribose 1-diphosphate (R01870, EC 2.4.2.10). Catalysed by orotate phosphoribosyltransferase: SerAS9_4943.
Step 6: Orotidine 5'-phosphate => UMP. Orotidine 5'-phosphate <=> UMP + CO2 (R00965, EC 4.1.1.23). Catalysed by orotidine-5'-phosphate decarboxylase: SerAS9_2642.

## Pyrimidine deoxyribonucleotide biosynthesis, UDP => dTTP (module M00938, complete in this genome)
Step 1: UDP => dUDP. dUDP + Thioredoxin disulfide + H2O <=> Thioredoxin + UDP (R02018, EC 1.17.4.1). Catalysed by ribonucleoside-diphosphate reductase alpha chain: SerAS9_3467, SerAS9_3916; ribonucleoside-diphosphate reductase beta chain: SerAS9_3468, SerAS9_3917.
Step 2: dUDP <=> dUTP. ATP + dUDP <=> ADP + dUTP (R02331, EC 2.7.4.6). Catalysed by nucleoside-diphosphate kinase: SerAS9_3817.
Step 3: dUTP => dUMP. dUTP + H2O <=> dUMP + Diphosphate (R02100, EC 3.6.1.23). Catalysed by dUTP diphosphatase: SerAS9_4941.
Step 4: dUMP => dTMP. dUMP + 5,10-Methylenetetrahydrofolate <=> Dihydrofolate + dTMP (R02101, EC 2.1.1.45). Catalysed by thymidylate synthase: SerAS9_4010.
Step 5: dTMP => dTDP. ATP + dTMP <=> ADP + dTDP (R02094, EC 2.7.4.9). Catalysed by dTMP kinase: SerAS9_1857.
Step 6: dTDP <=> dTTP. ATP + dTDP <=> ADP + dTTP (R02093, EC 2.7.4.6). Catalysed by nucleoside-diphosphate kinase: SerAS9_3817.

## Pyrimidine ribonucleotide biosynthesis, UMP => UDP/UTP,CDP/CTP (module M00052, complete in this genome)
Step 1: UMP <=> UDP. ATP + UMP <=> ADP + UDP (R00158, EC 2.7.4.22). Catalysed by uridylate kinase: SerAS9_3977.
Step 2: UDP <=> UTP. ATP + UDP <=> ADP + UTP (R00156, EC 2.7.4.6). Catalysed by nucleoside-diphosphate kinase: SerAS9_3817.
Step 3: UTP => CTP. ATP + UTP + Ammonia <=> ADP + Orthophosphate + CTP (R00571, EC 6.3.4.2). Catalysed by CTP synthase: SerAS9_0729. Alternatively: ATP + UTP + L-Glutamine + H2O <=> ADP + Orthophosphate + CTP + L-Glutamate (R00573, EC 6.3.4.2). Catalysed by CTP synthase: SerAS9_0729.
Step 4: CTP <=> CDP. ATP + CDP <=> ADP + CTP (R00570, EC 2.7.4.6). Catalysed by nucleoside-diphosphate kinase: SerAS9_3817.

## Pyrimidine degradation, uracil => 3-hydroxypropanoate (module M00939, complete in this genome)
Step 1: Uracil => (Z)-3-Ureidoacrylate peracid. Uracil + Reduced FMN + Oxygen <=> (Z)-3-Ureidoacrylate peracid + FMN (R09936, EC 1.14.99.46). Catalysed by pyrimidine oxygenase: SerAS9_1768; flavin reductase: SerAS9_1764.
Step 2: (Z)-3-Ureidoacrylate peracid => (Z)-3-Peroxyaminoacrylate. (Z)-3-Ureidoacrylate peracid + H2O <=> (Z)-3-Peroxyaminoacrylate + Carbamate (R09947, EC 3.5.1.110). Catalysed by ureidoacrylate peracid hydrolase: SerAS9_1767.
Step 3: (Z)-3-Peroxyaminoacrylate <=> Aminoacrylate (R09982). Catalysed by aminoacrylate peracid reductase: SerAS9_1766.
Step 4: Aminoacrylate => 3-Oxopropanoate. Aminoacrylate + H2O <=> 3-Oxopropanoate + Ammonia (R09983, EC 3.5.1.-). Catalysed by aminoacrylate hydrolase: SerAS9_1765.
Step 5: 3-Oxopropanoate => 3-Hydroxypropanoate. 3-Hydroxypropanoate + NADP+ <=> 3-Oxopropanoate + NADPH + H+ (R09289, EC 1.1.1.-). Catalysed by 3-hydroxy acid dehydrogenase / malonic semialdehyde reductase: SerAS9_2241.

## Deoxyribonucleotide biosynthesis, ADP/GDP/CDP/UDP => dATP/dGTP/dCTP/dUTP (module M00053, complete in this genome)
Step 1: ADP => dADP. dADP + Thioredoxin disulfide + H2O <=> Thioredoxin + ADP (R02017, EC 1.17.4.1). Catalysed by ribonucleoside-diphosphate reductase alpha chain: SerAS9_3467, SerAS9_3916; ribonucleoside-diphosphate reductase beta chain: SerAS9_3468, SerAS9_3917.
Step 2: dADP => dATP. ATP + dADP <=> ADP + dATP (R01137, EC 2.7.4.6). Catalysed by nucleoside-diphosphate kinase: SerAS9_3817.
Step 3: New starting compound: GDP => dGDP. dGDP + Thioredoxin disulfide + H2O <=> GDP + Thioredoxin (R02019, EC 1.17.4.1). Catalysed by ribonucleoside-diphosphate reductase alpha chain: SerAS9_3467, SerAS9_3916; ribonucleoside-diphosphate reductase beta chain: SerAS9_3468, SerAS9_3917.
Step 4: dGDP => dGTP. ATP + dGDP <=> ADP + dGTP (R01857, EC 2.7.4.6). Catalysed by nucleoside-diphosphate kinase: SerAS9_3817.
Step 5: New starting compound: CDP => dCDP. dCDP + Thioredoxin disulfide + H2O <=> Thioredoxin + CDP (R02024, EC 1.17.4.1). Catalysed by ribonucleoside-diphosphate reductase alpha chain: SerAS9_3467, SerAS9_3916; ribonucleoside-diphosphate reductase beta chain: SerAS9_3468, SerAS9_3917.
Step 6: dCDP <=> dCTP. ATP + dCDP <=> ADP + dCTP (R02326, EC 2.7.4.6). Catalysed by nucleoside-diphosphate kinase: SerAS9_3817.
Step 7: New starting compound: UDP => dUDP. Reaction R02018 (SerAS9_3467, SerAS9_3916, SerAS9_3468, SerAS9_3917), as in step 1 of module M00938.
Step 8: dUDP <=> dUTP. Reaction R02331 (SerAS9_3817), as in step 2 of module M00938.

## Further reactions
* 3-Ureidopropionate => beta-Alanine. 3-Ureidopropionate + H2O <=> beta-Alanine + CO2 + Ammonia (R00905, EC 3.5.1.6). Catalysed by beta-ureidopropionase / N-carbamoyl-L-amino-acid hydrolase: SerAS9_2559.
* (R)-3-Ureidoisobutyrate => (R)-3-Amino-2-methylpropanoate. (R)-3-Ureidoisobutyrate + H2O <=> (R)-3-Amino-2-methylpropanoate + CO2 + Ammonia (R04666, EC 3.5.1.6). Catalysed by beta-ureidopropionase / N-carbamoyl-L-amino-acid hydrolase: SerAS9_2559.
* Uracil => UMP. UMP + Diphosphate <=> Uracil + 5-Phospho-alpha-D-ribose 1-diphosphate (R00966, EC 2.4.2.9). Catalysed by uracil phosphoribosyltransferase: SerAS9_3730.
* UMP => Uridine. UMP + H2O <=> Uridine + Orthophosphate (R00963, EC 3.1.3.5). Catalysed by 5'-nucleotidase: SerAS9_1196; 5'/3'-nucleotidase: SerAS9_0753; 5'-nucleotidase / UDP-sugar diphosphatase: SerAS9_1075.
* Uridine => UMP. ATP + Uridine <=> ADP + UMP (R00964, EC 2.7.1.48). Catalysed by uridine kinase: SerAS9_1545.
* Uracil <=> Pseudouridine 5'-phosphate. Uracil + D-Ribose 5-phosphate <=> Pseudouridine 5'-phosphate + H2O (R01055, EC 4.2.1.70). Catalysed by pseudouridylate synthase: SerAS9_1926.
* UMP => Uracil. UMP + H2O <=> Uracil + D-Ribose 5-phosphate (R12955, EC 3.2.2.10). Catalysed by pyrimidine/purine-5'-nucleotide nucleosidase: SerAS9_3990.
* Uridine => UMP. UTP + Uridine <=> UDP + UMP (R00967). Catalysed by uridine kinase: SerAS9_1545.
* Uridine => UMP. GTP + Uridine <=> GDP + UMP (R00968, EC 2.7.1.48). Catalysed by uridine kinase: SerAS9_1545.
* Uridine => UMP. ITP + Uridine <=> IDP + UMP (R00970). Catalysed by uridine kinase: SerAS9_1545.
* Uridine => Uracil. Uridine + H2O <=> Uracil + D-Ribose (R01080, EC 3.2.2.3). Catalysed by pyrimidine-specific ribonucleoside hydrolase: SerAS9_1182; inosine/uridine nucleosidase: SerAS9_4502.
* Uridine <=> Uracil. Uridine + Orthophosphate <=> Uracil + alpha-D-Ribose 1-phosphate (R01876, EC 2.4.2.2, 2.4.2.3). Catalysed by uridine phosphorylase: SerAS9_0200; purine/pyrimidine-nucleoside phosphorylase: SerAS9_0948.
* Uridine => UMP. dGTP + Uridine <=> dGDP + UMP (R01880). Catalysed by uridine kinase: SerAS9_1545.
* Uridine => UMP. dTTP + Uridine <=> dTDP + UMP (R02097). Catalysed by uridine kinase: SerAS9_1545.
* Uridine => UMP. dCTP + Uridine <=> dCDP + UMP (R02327). Catalysed by uridine kinase: SerAS9_1545.
* Uridine => UMP. dUTP + Uridine <=> dUDP + UMP (R02332). Catalysed by uridine kinase: SerAS9_1545.
* dUMP => dUDP. ATP + dUMP <=> ADP + dUDP (R02098, EC 2.7.4.9). Catalysed by dTMP kinase: SerAS9_1857.
* dUMP => Deoxyuridine. dUMP + H2O <=> Deoxyuridine + Orthophosphate (R02102, EC 3.1.3.5, 3.1.3.89). Catalysed by 5'-nucleotidase: SerAS9_1196; 5'/3'-nucleotidase: SerAS9_0753; 5'-nucleotidase: SerAS9_3443; 5'-deoxynucleotidase: SerAS9_3509; 5'-nucleotidase / UDP-sugar diphosphatase: SerAS9_1075.
* Deoxyuridine => dUMP. ATP + Deoxyuridine <=> ADP + dUMP (R02099, EC 2.7.1.21). Catalysed by thymidine kinase: SerAS9_2735.
* Deoxyuridine <=> Uracil. Deoxyuridine + Orthophosphate <=> Uracil + 2-Deoxy-D-ribose 1-phosphate (R02484, EC 2.4.2.3, 2.4.2.4). Catalysed by uridine phosphorylase: SerAS9_0200; thymidine phosphorylase: SerAS9_0602.
* dTMP => Thymidine. dTMP + H2O <=> Thymidine + Orthophosphate (R01569, EC 3.1.3.5, 3.1.3.89). Catalysed by 5'-nucleotidase: SerAS9_1196; 5'/3'-nucleotidase: SerAS9_0753; 5'-nucleotidase: SerAS9_3443; 5'-deoxynucleotidase: SerAS9_3509; 5'-nucleotidase / UDP-sugar diphosphatase: SerAS9_1075.
* Thymidine => dTMP. ATP + Thymidine <=> ADP + dTMP (R01567, EC 2.7.1.21). Catalysed by thymidine kinase: SerAS9_2735.
* dTMP => Thymine. dTMP + H2O <=> Thymine + 2-Deoxy-D-ribose 1-phosphate (R12956, EC 3.2.2.10). Catalysed by pyrimidine/purine-5'-nucleotide nucleosidase: SerAS9_3990.
* Thymidine <=> Thymine + 2-Deoxy-D-ribose 1-phosphate. Thymidine + Orthophosphate <=> Thymine + 2-Deoxy-D-ribose 1-phosphate (R01570, EC 2.4.2.2, 2.4.2.4). Catalysed by thymidine phosphorylase: SerAS9_0602; purine/pyrimidine-nucleoside phosphorylase: SerAS9_0948.
* dTTP => dTMP. dTTP + H2O <=> dTMP + Diphosphate (R11323, EC 3.6.1.9, 3.6.1.-). Catalysed by nucleoside triphosphate diphosphatase: SerAS9_0728; nucleoside triphosphate pyrophosphatase: SerAS9_4512.
* Ureidoacrylate => Aminoacrylate + Carbamate. Ureidoacrylate + H2O <=> Aminoacrylate + Carbamate (R09980, EC 3.5.1.110). Catalysed by ureidoacrylate peracid hydrolase: SerAS9_1767.
* UTP => UMP. UTP + H2O <=> UMP + Diphosphate (R00662, EC 3.6.1.9, 3.6.1.-). Catalysed by nucleoside triphosphate diphosphatase: SerAS9_0728; nucleoside triphosphate pyrophosphatase: SerAS9_4512; UTP pyrophosphatase: SerAS9_4419.
* UTP => dUTP. UTP + Formate <=> dUTP + CO2 + H2O (R11635, EC 1.1.98.6). Catalysed by ribonucleoside-triphosphate reductase (formate): SerAS9_0470.
* CTP => CMP. CTP + H2O <=> CMP + Diphosphate (R00515, EC 3.6.1.65, 3.6.1.9, 3.6.1.-). Catalysed by nucleoside triphosphate diphosphatase: SerAS9_0728; nucleoside triphosphate pyrophosphatase: SerAS9_4512; (d)CTP diphosphatase: SerAS9_2747.
* CMP => Cytosine. CMP + H2O <=> Cytosine + D-Ribose 5-phosphate (R00510, EC 3.2.2.10). Catalysed by pyrimidine/purine-5'-nucleotide nucleosidase: SerAS9_3990.
* Cytosine => Uracil. Cytosine + H2O <=> Uracil + Ammonia (R00974, EC 3.5.4.1). Catalysed by cytosine/creatinine deaminase: SerAS9_4686.
* Cytosine <=> Cytidine. Cytidine + Orthophosphate <=> Cytosine + alpha-D-Ribose 1-phosphate (R02296, EC 2.4.2.2). Catalysed by purine/pyrimidine-nucleoside phosphorylase: SerAS9_0948.
* Cytidine => CMP. ATP + Cytidine <=> ADP + CMP (R00513, EC 2.7.1.48). Catalysed by uridine kinase: SerAS9_1545.
* CMP => Cytidine. CMP + H2O <=> Cytidine + Orthophosphate (R00511, EC 3.1.3.5). Catalysed by 5'-nucleotidase: SerAS9_1196; 5'/3'-nucleotidase: SerAS9_0753; 5'-nucleotidase / UDP-sugar diphosphatase: SerAS9_1075.
* Cytidine => CMP. UTP + Cytidine <=> UDP + CMP (R00516). Catalysed by uridine kinase: SerAS9_1545.
* CMP <=> CDP. ATP + CMP <=> ADP + CDP (R00512, EC 2.7.4.25). Catalysed by CMP/dCMP kinase: SerAS9_1679.
* dCTP => dCMP. dCTP + H2O <=> dCMP + Diphosphate (R01668, EC 3.6.1.65). Catalysed by (d)CTP diphosphatase: SerAS9_2747.
* dCMP => Deoxycytidine. dCMP + H2O <=> Deoxycytidine + Orthophosphate (R01664, EC 3.1.3.5, 3.1.3.89). Catalysed by 5'-nucleotidase: SerAS9_1196; 5'/3'-nucleotidase: SerAS9_0753; 5'-nucleotidase: SerAS9_3443; 5'-deoxynucleotidase: SerAS9_3509; 5'-nucleotidase / UDP-sugar diphosphatase: SerAS9_1075.
* dCMP <=> dCDP. ATP + dCMP <=> ADP + dCDP (R01665, EC 2.7.4.25). Catalysed by CMP/dCMP kinase: SerAS9_1679.
* 2'-Deoxy-5-hydroxymethylcytidine-5'-diphosphate => 2'-Deoxy-5-hydroxymethylcytidine-5'-triphosphate. 2'-Deoxy-5-hydroxymethylcytidine-5'-diphosphate + ATP <=> 2'-Deoxy-5-hydroxymethylcytidine-5'-triphosphate + ADP (R00139, EC 2.7.4.6). Catalysed by nucleoside-diphosphate kinase: SerAS9_3817.
* Deoxycytidine => Deoxyuridine. Deoxycytidine + H2O <=> Deoxyuridine + Ammonia (R02485, EC 3.5.4.5). Catalysed by cytidine deaminase: SerAS9_1537.
* dCTP => dUTP. dCTP + H2O <=> dUTP + Ammonia (R02325, EC 3.5.4.13). Catalysed by dCTP deaminase: SerAS9_1546.
* Cytidine => CMP. GTP + Cytidine <=> GDP + CMP (R00517, EC 2.7.1.48). Catalysed by uridine kinase: SerAS9_1545.
* Cytidine => CMP. dATP + Cytidine <=> dADP + CMP (R01548). Catalysed by uridine kinase: SerAS9_1545.
* Cytidine => Uridine. Cytidine + H2O <=> Uridine + Ammonia (R01878, EC 3.5.4.5). Catalysed by cytidine deaminase: SerAS9_1537.
* Cytidine => CMP. dGTP + Cytidine <=> dGDP + CMP (R02091). Catalysed by uridine kinase: SerAS9_1545.
* Cytidine => Cytosine. Cytidine + H2O <=> Cytosine + D-Ribose (R02137, EC 3.2.2.8). Catalysed by pyrimidine-specific ribonucleoside hydrolase: SerAS9_1182.
* Cytidine => CMP. dCTP + Cytidine <=> dCDP + CMP (R02371). Catalysed by uridine kinase: SerAS9_1545.
* Cytidine => CMP. dUTP + Cytidine <=> dUDP + CMP (R02372). Catalysed by uridine kinase: SerAS9_1545.
* CTP => dCTP. CTP + Formate <=> dCTP + CO2 + H2O (R11636, EC 1.1.98.6). Catalysed by ribonucleoside-triphosphate reductase (formate): SerAS9_0470.
* 5-Methylcytosine => Thymine. 5-Methylcytosine + H2O <=> Thymine + Ammonia (R01411, EC 3.5.4.1). Catalysed by cytosine/creatinine deaminase: SerAS9_4686.
* Pseudouridine => Pseudouridine 5'-phosphate. ATP + Pseudouridine <=> ADP + Pseudouridine 5'-phosphate (R03315, EC 2.7.1.83). Catalysed by pseudouridine kinase: SerAS9_1925.
* 2',3'-Cyclic UMP => 3'-UMP. 2',3'-Cyclic UMP + H2O <=> 3'-UMP (R03538, EC 3.1.4.16). Catalysed by 2',3'-cyclic-nucleotide 2'-phosphodiesterase / 3'-nucleotidase: SerAS9_0393, SerAS9_1243.
* 3'-UMP => Uridine. 3'-UMP + H2O <=> Uridine + Orthophosphate (R01877, EC 3.1.3.6). Catalysed by 2',3'-cyclic-nucleotide 2'-phosphodiesterase / 3'-nucleotidase: SerAS9_0393, SerAS9_1243; 5'/3'-nucleotidase: SerAS9_0753.
* 2',3'-Cyclic CMP => 3'-CMP. 2',3'-Cyclic CMP + H2O <=> 3'-CMP (R03929, EC 3.1.4.16). Catalysed by 2',3'-cyclic-nucleotide 2'-phosphodiesterase / 3'-nucleotidase: SerAS9_0393, SerAS9_1243.
* 3'-CMP => Cytidine. 3'-CMP + H2O <=> Cytidine + Orthophosphate (R02370, EC 3.1.3.6). Catalysed by 2',3'-cyclic-nucleotide 2'-phosphodiesterase / 3'-nucleotidase: SerAS9_0393, SerAS9_1243; 5'/3'-nucleotidase: SerAS9_0753.

## Modules complete in this genome
* De novo pyrimidine biosynthesis, glutamine (+ PRPP) => UMP (M00051)
* Pyrimidine ribonucleotide biosynthesis, UMP => UDP/UTP,CDP/CTP (M00052)
* Deoxyribonucleotide biosynthesis, ADP/GDP/CDP/UDP => dATP/dGTP/dCTP/dUTP (M00053)
* Pyrimidine deoxyribonucleotide biosynthesis, UDP => dTTP (M00938)
* Pyrimidine degradation, uracil => 3-hydroxypropanoate (M00939)
